AMP biosynthesis via salvage pathway in Treponema vincentii F0403

Class: Purine metabolism. Proteins placed by automatic annotation (unreviewed entries).

Sub-pathway: AMP from ADP
Step 1 of 1: adenylate kinase (EC 2.7.4.3). Genes: adk (HMPREF1222_00546, S3MF49)
  AMP + ATP = 2 ADP [RHEA:12973]

Sub-pathway: AMP from adenine
Step 1 of 1: adenine phosphoribosyltransferase (EC 2.4.2.7). Genes: apt (HMPREF1222_01008, S3LRZ4)
  AMP + diphosphate = 5-phospho-alpha-D-ribose 1-diphosphate + adenine [RHEA:16609]
